AGORA2 Scardovia inopinata F0304: Valine, leucine, and isoleucine metabolism
Organism: Scardovia inopinata F0304
7 reactions and 3 genes.

1. 3 hydroxyisobutyrate dehydrogenase, EC 1.1.1.31
   3-hydroxy-2-methylpropanoate + NAD+ -> 2-methyl-3-oxopropanoate + H+ + NADH  (cytosol)
   Genes: g.2728.peg.427

2. Isoleucine Transaminase, EC 2.6.1.42
   2-Oxoglutarate + L-isoleucine <-> 3-methyl-2-oxopentanoate + L-glutamate  (cytosol)
   Genes: 641146.3.1403_18.peg

3. 2-oxoisovalerate dehydrogenase (acylating; 3-methyl-2-oxopentanoate), EC 1.2.1.25
   3-methyl-2-oxopentanoate + CoA + NAD+ -> 2-methylbutanoyl-CoA(4-) + CO2 + NADH  (cytosol)

4. Leucine Transaminase, EC 2.6.1.42, 2.6.1.6, 2.6.1.67
   2-Oxoglutarate + L-leucine <-> 4-methyl-2-oxopentanoate + L-glutamate  (cytosol)
   Genes: 641146.3.1403_18.peg

5. 2-oxoisovalerate dehydrogenase (acylating; 4-methyl-2-oxopentaoate), EC 1.2.1.25
   4-methyl-2-oxopentanoate + CoA + NAD+ <-> CO2 + Isovaleryl-CoA + NADH  (cytosol)

6. Valine Transaminase, EC 2.6.1.42, 2.6.1.6
   2-Oxoglutarate + L-valine <-> 3-methyl-2-oxobutanoate + L-glutamate  (cytosol)
   Genes: 641146.3.1403_18.peg

7. 2-Methylacetyl-CoA thiolase, EC 2.3.1.16
   2-methylacetoacetyl-CoA(4-) + CoA -> Acetyl-CoA + Propanoyl-CoA  (cytosol)
   Genes: g.2728.peg.771